Pathway: Pinene, camphor and geraniol degradation - Paenibacillus polygoni
KEGG pathway ppog00907
Organism: Paenibacillus polygoni (Prokaryotes > Bacteria > Bacilli > Paenibacillus)
Genes are placed on KEGG's reference pathway by orthology. The organism may not use every step.
Class: Metabolism > Metabolism of terpenoids and polyketides

[Reactions]
- 7-Methyl-3-oxo-6-octenoyl-CoA => 5-Methylhex-4-enoyl-CoA. 7-Methyl-3-oxo-6-octenoyl-CoA + CoA <=> 5-Methylhex-4-enoyl-CoA + Acetyl-CoA (R08091, EC 2.3.1.16). Catalysed by acetyl-CoA acyltransferase: QPK24_14240.
- 5-Methyl-3-oxo-4-hexenoyl-CoA => 3-Methylcrotonyl-CoA. 5-Methyl-3-oxo-4-hexenoyl-CoA + CoA <=> 3-Methylcrotonyl-CoA + Acetyl-CoA (R08095, EC 2.3.1.16). Catalysed by acetyl-CoA acyltransferase: QPK24_14240.
